Coenzyme metabolism > tetrapyrrol biosynthesis > 5-aminolevulinic acid formation > glutamyl-tRNA synthetase (GluRS)
Zea mays, MapMan bin assignment (PLAZA 5.0)

Identifier: 7.12.1.1
Parent bin: Coenzyme metabolism > tetrapyrrol biosynthesis > 5-aminolevulinic acid formation

Genes assigned to this bin (3):
- LOC100383787 (Glutamate--tRNA ligase chloroplastic/mitochondrial)
- LOC103654929 (glutamate--tRNA ligase, chloroplastic/mitochondrial)
- Zm00001eb428990
